MapMan bin: Enzyme classification > EC_4 lyases > EC_4.2 carbon-oxygen lyase
Species: Cucumis sativus
Database: MapMan bin assignment (MapMan store resource 536)
Identifier: 50.4.2
Parent bin: Enzyme classification > EC_4 lyases

Genes assigned to this bin (10):
- csav3_2g017900
- csav3_1g011430
- csav3_6g051460
- csav3_2g017860
- csav3_1g010980
- csav3_3g003660
- csav3_3g005750
- csav3_6g040390
- csav3_4g024600
- csav3_1g011440
